# Protein modification > glycosylation > N-linked glycosylation > complex N-glycan maturation > alpha-1,4-fucosyltransferase

Organism: Setaria viridis
Source: MapMan bin assignment (PLAZA 5.0)

Genes assigned to this bin (1):
- LOC117865888 (alpha-(1,4)-fucosyltransferase)

Identifier: 18.1.1.6.10
Parent bin: Protein modification > glycosylation > N-linked glycosylation > complex N-glycan maturation
